Pathway: C5-Branched dibasic acid metabolism - Paenibacillus polymyxa CR1
KEGG pathway ppol00660
Organism: Paenibacillus polymyxa CR1 (Prokaryotes > Bacteria > Bacilli > Paenibacillus)
Derived from the reference map by orthology, which does not show that the pathway is active here.
Class: Metabolism > Carbohydrate metabolism

Isoleucine biosynthesis, pyruvate => 2-oxobutanoate (module M00535, partly present)
1) Pyruvate => (R)-2-Methylmalate. Reaction R07399. No gene is listed for this step.
2) (R)-2-Methylmalate <=> 2-Methylmaleate. (R)-2-Methylmalate <=> 2-Methylmaleate + H2O (R03896, EC 4.2.1.35). Catalysed by 3-isopropylmalate/(R)-2-methylmalate dehydratase large subunit: X809_30555; 3-isopropylmalate/(R)-2-methylmalate dehydratase small subunit: X809_30550.
3) 2-Methylmaleate <=> D-erythro-3-Methylmalate. 2-Methylmaleate + H2O <=> D-erythro-3-Methylmalate (R03898, EC 4.2.1.35). Catalysed by 3-isopropylmalate/(R)-2-methylmalate dehydratase large subunit: X809_30555; 3-isopropylmalate/(R)-2-methylmalate dehydratase small subunit: X809_30550.
4) D-erythro-3-Methylmalate <=> 2-Oxobutanoate. 2-Oxobutanoate + CO2 + NADH + H+ <=> D-erythro-3-Methylmalate + NAD+ (R00994, EC 1.1.1.85). Catalysed by 3-isopropylmalate dehydrogenase: X809_07745.

Further reactions
* Pyruvate => (S)-2-Acetolactate. (S)-2-Acetolactate + CO2 <=> 2 Pyruvate (R00226, EC 2.2.1.6). Catalysed by acetolactate synthase I/II/III large subunit: X809_07725, X809_11070, X809_39505; acetolactate synthase I/III small subunit: X809_07730.
* (S)-2-Acetolactate => (R)-Acetoin. (S)-2-Acetolactate <=> (R)-Acetoin + CO2 (R02948, EC 4.1.1.5). Catalysed by acetolactate decarboxylase: X809_11065.
* Itaconate <=> Itaconyl-CoA. ATP + Itaconate + CoA <=> ADP + Orthophosphate + Itaconyl-CoA (R02404, EC 6.2.1.5). Catalysed by succinyl-CoA synthetase alpha subunit: X809_10145; succinyl-CoA synthetase beta subunit: sucC (X809_10140).

Compounds on the reference map, across all species
Pyruvate; Acetyl-CoA; L-Glutamate; 2-Oxoglutarate; Acetate; Glyoxylate; Propanoyl-CoA; 2-Oxobutanoate; cis-Aconitate; Itaconate; Itaconyl-CoA; 4-Methylene-L-glutamate; (R)-Acetoin; (3S)-Citramalyl-CoA; 4-Methylene-L-glutamine; Mesaconate; 2-Methylmaleate; trans-Aconitate; (R)-2-Methylmalate; (S)-2-Methylmalate; 2-Hydroxyglutarate; Propanoyl phosphate; L-threo-3-Methylaspartate; (S)-2-Acetolactate; L-erythro-3-Methylmalyl-CoA; 2-Methylfumaryl-CoA; L-threo-3-Methylmalate; Methyloxaloacetate; D-threo-3-Methylmalate; D-erythro-3-Methylmalate; Parapyruvate; 4-Hydroxy-4-methylglutamate; 4-Methylene-2-oxoglutarate; 4-Methyl-L-glutamate; 2-Hydroxyparaconate

Related pathways
* Glycolysis / Gluconeogenesis; Citrate cycle (TCA cycle); Alanine, aspartate and glutamate metabolism; Valine, leucine and isoleucine biosynthesis; Pyruvate metabolism; Propanoate metabolism; Nicotinate and nicotinamide metabolism
